Organism: Ananas comosus
Source: PineappleCyc enzyme list, placed on PMN pathways by enzyme name (computationally predicted pathway/genome database)

Reaction steps:
1. a 1-phosphatidyl-1D-myo-inositol 4,5-bisphosphate + H2O => a 1,2-diacyl-sn-glycerol + D-myo-inositol (1,4,5)-trisphosphate + H+ (EC 3.1.4.11)
   enzyme: 1-phosphatidylinositol-4,5-bisphosphate phosphodiesterase, encoded by Aco011047, Aco001556, Aco007042
2. a phosphatidylcholine + H2O => phosphocholine + a 1,2-diacyl-sn-glycerol + H+ (EC 3.1.4.3)
   enzyme: phosphatidylcholine phosphohydrolase, encoded by Aco018865, Aco002324, Aco014094, Aco019041
3. a phosphatidylcholine + H2O => a 1-lysophosphatidylcholine + a fatty acid + H+ (EC 3.1.1.32)
   enzyme: phospholipase A1, encoded by Aco024130, Aco012866, Aco000645, Aco008714, Aco000638, Aco014512, Aco003481, Aco011665, Aco011213, Aco018572, Aco011416, Aco012166, Aco005479, Aco002305, Aco004799, Aco002421, Aco004687, Aco006610, Aco004690, Aco006329, Aco010772, Aco022926, Aco022559
4. a phosphatidylcholine + H2O => a 2-lysophosphatidylcholine + a fatty acid + H+ (EC 3.1.1.4)
   enzyme: phosphatidylcholine sn-2 acylhydrolase, encoded by Aco019860, Aco027880, Aco014083, Aco024130, Aco008693, Aco007446, Aco005066, Aco024890, Aco011213, Aco011200, Aco001284, Aco015858, Aco011405, Aco012166, Aco004027, Aco013004
5. a phosphatidylcholine + H2O => a phosphatidate + choline + H+ (EC 3.1.4.4)
   enzyme: phosphatidylcholine cholineesterase, encoded by Aco013079, Aco011986, Aco030659, Aco019548, Aco018042, Aco016943, Aco013911, Aco008209, Aco016554, Aco002496, Aco014266, Aco030606, Aco009741, Aco001838

Genes (57): Aco011047, Aco001556, Aco007042, Aco018865, Aco002324, Aco014094, Aco019041, Aco024130, Aco012866, Aco000645, Aco008714, Aco000638, Aco014512, Aco003481, Aco011665, Aco011213, Aco018572, Aco011416, Aco012166, Aco005479, Aco002305, Aco004799, Aco002421, Aco004687, Aco006610, Aco004690, Aco006329, Aco010772, Aco022926, Aco022559, Aco019860, Aco027880, Aco014083, Aco008693, Aco007446, Aco005066, Aco024890, Aco011200, Aco001284, Aco015858, Aco011405, Aco004027, Aco013004, Aco013079, Aco011986, Aco030659, Aco019548, Aco018042, Aco016943, Aco013911, Aco008209, Aco016554, Aco002496, Aco014266, Aco030606, Aco009741, Aco001838

The pathway described above is: phospholipases

Identifier: LIPASYN-PWY
Synonyms: phospholipase pathway
Pathway class: Fatty Acid and Lipid Degradation; Metabolic Clusters
Evidence in the reference record: computational

Summary (from the reference record of this pathway):
Phospholipases hydrolyze phospholipids, and are ubiquitous in all organisms. In plants, at least four types of phospholipases have been reported including phospholipase A1 (PLA1), phospholipase A2 (PLA2), phospholipase C (PLC), and phospholipase D (PLD). PLAs are directly implicated in the removal of unusual fatty acids from phospholipids for their integration into triacylglycerol. PLAs are also involved in plant signal transduction, such as responding to auxin stimulation of growth, pathogen and elicitor (reviewed in[PMID 15130548]). PLCs hydrolyze phosphotidylinositol 4,5-bisphosphate (PIP2) to inositol 1,4,5-triphosphate and diacylglycerol, and are thus important in secondary messenger pathways[PMID 11377433]. Broad physiological activities have been postulated for PLDs, including plant responses to abscisic acid, ethylene, wounding, pathogen elicitation, seed germination, water loss, and nodulation[PMID 11706190]. PLA1 and PLA2 specifically hydrolyze the sn-1 and sn-2 acyl ester bond of phospholipids, respectively. In addition to PLA, phospholipase B (PLB) sequentially removes both sn-1 and sn-2 acyl groups of phospholipids.
